A KEGG organism pathway
Organism: Herbiconiux salviae (Prokaryotes > Bacteria > Actinomycetota > Herbiconiux)
Genes are placed on KEGG's reference pathway by orthology. The organism may not use every step.

Reactions
* epsilon-Caprolactone => 6-Hydroxyhexanoic acid. epsilon-Caprolactone + H2O <=> 6-Hydroxyhexanoic acid (R03751, EC 3.1.1.17, 3.1.1.83). Catalysed by gluconolactonase: HL652_17015; epsilon-lactone hydrolase: HL652_02370, HL652_15755.
* Adipate semialdehyde => Adipate. Adipate semialdehyde + NADP+ + H2O <=> Adipate + NADPH + H+ (R05099, EC 1.2.1.4). Catalysed by NADP-dependent aldehyde dehydrogenase: HL652_16540, HL652_20135.
* Cyclohexyl isocyanide => N-Cyclohexylformamide. N-Cyclohexylformamide <=> Cyclohexyl isocyanide + H2O (R05771, EC 4.2.1.103). Catalysed by cyclohexyl-isocyanide hydratase: HL652_00280.

The pathway described above: Caprolactam degradation - Herbiconiux salviae
KEGG pathway hea00930
Class: Metabolism > Xenobiotics biodegradation and metabolism
